Glycolate biosynthesis in Pseudomonas taeanensis MS-3

Class: Organic acid metabolism. Proteins placed by automatic annotation (unreviewed entries).

Sub-pathway: glycolate from 2-phosphoglycolate
Step 1 of 1: phosphoglycolate phosphatase (EC 3.1.3.18). Genes: TMS3_0100110 (A0A0A1YKF8)
  2-phosphoglycolate + H2O = glycolate + phosphate [RHEA:14369]
